EMBL GEMs Polaribacter reichenbachii 6Alg 8T: Reactions with no subsystem
Organism: Polaribacter reichenbachii 6Alg 8T
20 reactions and 16 genes.

1. Arsenate reductase (thioredoxin), EC 1.20.4.4
   Arsenate + Reduced thioredoxin => Arsenite + H2O + Oxidized thioredoxin  (cytosol)
   Genes: WP_068359252.1

2. Oxygen Independent coproporphyrinogen-III oxidase
   2 S-Adenosyl-L-methionine + Coproporphyrinogen III + 2 NADPH + 2 Ferredoxin (oxidized form 4:2) => 2 CO2 + 2 5'-Deoxyadenosine + 2 H+ + 2 L-Methionine + 2 NADP+ + Protoporphyrinogen IX + 2 Ferredoxin (reduced form 4:2)  (cytosol)
   Genes: WP_068362940.1

3. Biomass reaction
   0.000215957 10-Formyltetrahydrofolate + 0.497466 L-Alanine + 0.000215957 S-Adenosyl-L-methionine + 0.286451 L-Arginine + 0.233442 L-Asparagine + 0.233442 L-Aspartate + 52.4155 ATP + 0.00504062 Calcium + 0.00504062 Chloride + 0.000557809 CoA + 9.68419e-05 Co2+ + 0.129292 CTP + 0.000686609 Cu2+ + 0.0886878 L-Cysteine + 0.0253397 DATP + 0.0261638 DCTP + 0.0261638 DGTP + 0.0253397 DTTP + 0.000215957 FAD + 0.00650293 Fe2+ + 0.00756142 Fe3+ + 0.254849 L-Glutamine + 0.254849 L-Glutamate + 0.59329 Glycine + 0.208303 GTP + 47.0666 H2O + 0.0917461 L-Histidine + 0.281354 L-Isoleucine + 0.189029 Potassium + 0.436303 L-Leucine + 0.332324 L-Lysine + 0.148832 L-Methionine + 0.00840103 Magnesium + 0.000215957 5,10-Methylenetetrahydrofolate + 0.000669178 Mn2+ + 9.68419e-05 Menaquinol 8 + 0.00177318 NAD+ + 0.000432883 NADP+ + 0.179414 L-Phenylalanine + 0.214074 L-Proline + 0.000215957 Pyridoxal 5'-phosphate + 0.000215957 Riboflavin + 0.208977 L-Serine + 0.004201 Sulfate + 0.000215957 5,6,7,8-Tetrahydrofolate + 0.000215957 Thiamine diphosphate + 0.245675 L-Threonine + 0.0550478 L-Tryptophan + 0.133541 L-Tyrosine + 0.0968419 Undecaprenyl-diphospho-N-acetylmuramoyl-(N-acetylglucosamine)-L-ala-D-glu-meso-2,6-diaminopimeloyl-D-ala-D-ala + 0.139553 UTP + 0.409798 L-Valine + 0.000330231 Zinc => 52.2462 ADP + 52.2462 H+ + 52.242 Phosphate + 0.749462 Diphosphate  (cytosol)

4. CYSS2, EC 2.5.1.47
   O-Acetyl-L-serine + Thiosulfate => Acetate + S-Sulfo-L-cysteine  (cytosol)
   Genes: WP_068355826.1

5. Cysteine transaminase irreversible, EC 2.6.1.3
   L-Glutamate + Mercaptopyruvate => 2-Oxoglutarate + L-Cysteine  (cytosol)

6. 3 hydroxyacyl CoA dehydratase  3 hydroxydodecanoyl CoA
   (S)-3-Hydroxydodecanoyl-CoA <=> H2O + Trans Dodec 2 enoyl CoA  (cytosol)
   Genes: WP_068355755.1

7. 3 hydroxyacyl CoA dehydrogenase  acetoacetyl CoA
   Acetoacetyl-CoA + H+ + NADH <=> NAD+ + S 3 Hydroxybutyryl CoA  (cytosol)
   Genes: WP_068359759.1 or WP_068360057.1

8. 3 hydroxyacyl CoA dehydratase  3 hydroxybutanoyl CoA
   S 3 Hydroxybutyryl CoA <=> Crotonoyl-CoA + H2O  (cytosol)
   Genes: WP_068355755.1

9. Hydroxymethylglutaryl CoA synthase (ir), EC 2.3.3.10
   Acetoacetyl-CoA + Acetyl-CoA + H2O => CoA + H+ + Hydroxymethylglutaryl CoA  (cytosol)

10. Hydroxymethylglutaryl CoA reductase (ir), EC 1.1.1.34
   2 H+ + 2 NADPH + Hydroxymethylglutaryl CoA => CoA + 2 NADP+ + R Mevalonate  (cytosol)
   Genes: WP_068363924.1

11. IMP cyclohydrolase, EC 3.5.4.10
   5-Formamido-1-(5-phospho-D-ribosyl)imidazole-4-carboxamide => H2O + IMP  (cytosol)
   Genes: WP_068362832.1

12. Acetohydroxy acid isomeroreductase, EC 1.1.1.86
   (S)-2-Acetolactate + H+ + NADPH => (R)-2,3-Dihydroxy-3-methylbutanoate + NADP+  (cytosol)
   Genes: WP_068356844.1

13. Phosphoglycerate kinase
   3-Phospho-D-glyceroyl phosphate + ADP <=> 3-Phospho-D-glycerate + ATP  (cytosol)
   Genes: WP_068361669.1

14. Phosphoglycerate mutase, EC 5.4.2.12
   3-Phospho-D-glycerate <=> D-Glycerate 2-phosphate  (cytosol)
   Genes: WP_068356526.1

15. PPGKr, EC 3.1.3.9
   D-Glucose 6-phosphate + H2O => D-Glucose + Phosphate  (cytosol)
   Genes: WP_068360252.1

16. Xylose isomerase, EC 5.3.1.5
   D-Fructose => D-Glucose  (cytosol)
   Genes: WP_068365391.1

17. L-alanine dehydrogenase, EC 1.4.1.1
   H+ + NADH + Ammonium + Pyruvate => L-Alanine + H2O + NAD+  (cytosol)
   Genes: WP_068358095.1

18. Cystathionine g lyase
   H2O + L Cystathionine => 2-Oxobutanoate + L-Cysteine + Ammonium  (cytosol)
   Genes: WP_068356584.1

19. Cystathionine b lyase
   H2O + L Cystathionine => L-Homocysteine + Ammonium + Pyruvate  (cytosol)
   Genes: WP_068360043.1

20. Cystathionine b synthase
   L-Homocysteine + L-Serine => H2O + L Cystathionine  (cytosol)